Protoheme biosynthesis in Streptomyces coelicoflavus

Class: Porphyrin-containing compound metabolism. Proteins placed by automatic annotation (unreviewed entries).

Member: coproporphyrinogen III oxidase (coproporphyrin-forming) (EC 1.3.3.15). Genes: hemG (G3I46_06405, A0A6N9UHR1)
  coproporphyrinogen III + 3 O2 = coproporphyrin III + 3 H2O2 [RHEA:43436]
Member: coproporphyrin ferrochelatase (EC 4.99.1.9). Genes: cpfC (G3I46_05375, A0A6N9UDV3)
  Fe-coproporphyrin III + 2 H(+) = coproporphyrin III + Fe(2+) [RHEA:49572]
